Organism: Streptomyces nymphaeiformis. Proteins placed by automatic annotation (unreviewed entries).

Other members. Genes: GGE06_004795 (A0A7W7U2K6), GGE06_006182 (A0A7W7XEI6)

Pathway: L-ascorbate biosynthesis (cofactor biosynthesis) in Streptomyces nymphaeiformis.
